Galactose metabolism in Pantoea vagans

Class: Carbohydrate metabolism. Proteins placed by automatic annotation (unreviewed entries).

Member: galactokinase (EC 2.7.1.6). Genes: galK (LK04_12930, A0A0U3UT03)
  alpha-D-galactose + ATP = alpha-D-galactose 1-phosphate + ADP + H(+) [RHEA:13553]
Member: UDP-glucose--hexose-1-phosphate uridylyltransferase (EC 2.7.7.12). Genes: LK04_12925 (A0A0U3TH19)
  alpha-D-galactose 1-phosphate + UDP-alpha-D-glucose = alpha-D-glucose 1-phosphate + UDP-alpha-D-galactose [RHEA:13989]
Member: UDP-glucose 4-epimerase (EC 5.1.3.2). Genes: LK04_06105 (A0A0U3UN51)
  UDP-alpha-D-glucose = UDP-alpha-D-galactose [RHEA:22168]
